# Predicted complex CCDC9-DDX39A-DDX39B-EIF4A3 and others
Organism: Homo sapiens
Complex Portal accession: CPX-10800

Components:
DDX39A (ATP-dependent RNA helicase DDX39A, UniProt O00148)
SAP18 (Histone deacetylase complex subunit SAP18, UniProt O00422)
KIF1C (Kinesin-like protein KIF1C, UniProt O43896)
ZC3H11A (Zinc finger CCCH domain-containing protein 11A, UniProt O75152)
NKTR (NK-tumor recognition protein, UniProt P30414)
EIF4A3 (Eukaryotic initiation factor 4A-III, UniProt P38919)
SARNP (SAP domain-containing ribonucleoprotein, UniProt P82979)
PPIG (Peptidyl-prolyl cis-trans isomerase G, UniProt Q13427)
THOC5 (THO complex subunit 5, UniProt Q13769)
DDX39B (Spliceosome RNA helicase DDX39B, UniProt Q13838)
ZC3H14 (Zinc finger CCCH domain-containing protein 14, UniProt Q6PJT7)
PABPN1 (Polyadenylate-binding protein 2, UniProt Q86U42)
GPALPP1 (GPALPP motifs-containing protein 1, UniProt Q8IXQ4)
THOC2 (THO complex subunit 2, UniProt Q8NI27)
PNN (Pinin, UniProt Q9H307)
GPATCH8 (G patch domain-containing protein 8, UniProt Q9UKJ3)
CCDC9 (Coiled-coil domain-containing protein 9, UniProt Q9Y3X0)

hu.MAP: huMAP3_09226.1
Evidence: machine learning method evidence used in automatic assertion (ECO:0008004)